Flagellar assembly - Demequina capsici
KEGG pathway dcp02040
Organism: Demequina capsici (Prokaryotes > Bacteria > Actinomycetota > Demequina)
Genes are placed on KEGG's reference pathway by orthology. The organism may not use every step.
Class: Cellular Processes > Cell motility

Genes:
fliE (RN607_14565): (GenBank) flagellar hook-basal body complex protein FliE [K02408]
fliF (RN607_14570): (GenBank) flagellar basal-body MS-ring/collar protein FliF [K02409]
fliG (RN607_14575): (GenBank) flagellar motor switch protein FliG [K02410]
RN607_14580: FliH/SctL family protein [K02411]
RN607_14585: FliI/YscN family ATPase [K02412; EC 7.4.2.8]
RN607_14590: flagellar export protein FliJ [K02413]
RN607_14595: flagellar hook-length control protein FliK [K02414]
RN607_14625: flagellar basal body-associated FliL family protein [K02415]
RN607_14630: FliM/FliN family flagellar motor switch protein [K02416]
fliN (RN607_14635): (GenBank) flagellar motor switch protein FliN [K02417]
RN607_14640: flagellar biosynthetic protein FliO [K02418]
fliP (RN607_14645): (GenBank) flagellar type III secretion system pore protein FliP [K02419]
fliQ (RN607_14650): (GenBank) flagellar biosynthesis protein FliQ [K02420]
RN607_14655: flagellar biosynthetic protein FliR [K02421]
flhA (RN607_00005): (GenBank) flagellar biosynthesis protein FlhA [K02400]
RN607_14660: EscU/YscU/HrcU family type III secretion system export apparatus switch protein [K02401]
RN607_14555: flagellar basal body protein [K02387]
flgC (RN607_14560): (GenBank) flagellar basal body rod protein FlgC [K02388]
RN607_14600: flagellar hook capping FlgD N-terminal domain-containing protein [K02389]
RN607_14605: flagellar hook protein FlgE [K02390]
flgK (RN607_14520): (GenBank) flagellar hook-associated protein FlgK [K02396]
flgL (RN607_14515): (GenBank) flagellar hook-associated protein FlgL [K02397]
RN607_14535: flagellin [K02406]
fliD (RN607_14540): (GenBank) flagellar filament capping protein FliD [K02407]
fliS (RN607_14545): (GenBank) flagellar export chaperone FliS [K02422]
RN607_14615: flagellar motor protein [K02556]
RN607_14620: flagellar motor protein MotB [K02557]
RN607_06170: RNA polymerase sigma factor [K03086]
RN607_08810: FliA/WhiG family RNA polymerase sigma factor [K02405]
RN607_14530: sigma-70 family RNA polymerase sigma factor [K02405]
